A KEGG organism pathway
Organism: Kroppenstedtia eburnea (Prokaryotes > Bacteria > Bacilli > Kroppenstedtia)
The steps and any description are KEGG's general ones. This genome's genes are matched to them by orthology.

[Reactions]
- Chloroacetaldehyde => Chloroacetic acid. Chloroacetaldehyde + NAD+ + H2O <=> Chloroacetic acid + NADH + H+ (R05286, EC 1.2.1.3). Catalysed by aldehyde dehydrogenase (NAD+): GXN75_05220.
- trans-3-Chloro-2-propene-1-ol => trans-3-Chloroallyl aldehyde. trans-3-Chloro-2-propene-1-ol + NAD+ <=> trans-3-Chloroallyl aldehyde + NADH + H+ (R05233, EC 1.1.1.1). Catalysed by S-(hydroxymethyl)glutathione dehydrogenase / alcohol dehydrogenase: GXN75_04700.
- trans-3-Chloroallyl aldehyde => trans-3-Chloroacrylic acid. trans-3-Chloroallyl aldehyde + H2O <=> trans-3-Chloroacrylic acid + 2 H+ (R05237, EC 1.2.1.3). Catalysed by aldehyde dehydrogenase (NAD+): GXN75_05220.
- cis-3-Chloro-2-propene-1-ol => cis-3-Chloroallyl aldehyde. cis-3-Chloro-2-propene-1-ol + NAD+ <=> cis-3-Chloroallyl aldehyde + NADH + H+ (R05234, EC 1.1.1.1). Catalysed by S-(hydroxymethyl)glutathione dehydrogenase / alcohol dehydrogenase: GXN75_04700.
- cis-3-Chloroallyl aldehyde => cis-3-Chloroacrylic acid. cis-3-Chloroallyl aldehyde + H2O <=> cis-3-Chloroacrylic acid + 2 H+ (R05238, EC 1.2.1.3). Catalysed by aldehyde dehydrogenase (NAD+): GXN75_05220.

This pathway is Chloroalkane and chloroalkene degradation - Kroppenstedtia eburnea.
KEGG pathway keb00625
Class: Metabolism > Xenobiotics biodegradation and metabolism
